Organism: Cardamine hirsuta
Source: MapMan bin assignment (PLAZA 5.0)

Subgroup 1 (29):
CARHR051230 CARHR011670 CARHR227990 CARHR011590 CARHR050770 CARHR011660 CARHR050970 CARHR050960 CARHR051090 CARHR234950 CARHR251680 CARHR055150 CARHR011520 CARHR051210 CARHR011580 CARHR254390 CARHR051140 CARHR051240 CARHR254380 CARHR050980 CARHR252920 CARHR051160 CARHR227980 CARHR051120 CARHR051100
CARHR050950 CARHR179000 CARHR050860 CARHR011550

Subgroup 2 (9):
CARHR189510, CARHR192780, CARHR033770, CARHR215810, CARHR248430, CARHR175850, CARHR217390, CARHR136980, CARHR240210

MapMan bin: Protein modification > phosphorylation > TKL protein kinase superfamily > G-Lectin protein kinase families
Identifier: 18.4.1.24
Parent bin: Protein modification > phosphorylation > TKL protein kinase superfamily
Child terms with annotated genes: Protein modification > phosphorylation > TKL protein kinase superfamily > G-Lectin protein kinase families > protein kinase (SD-1) (29); Protein modification > phosphorylation > TKL protein kinase superfamily > G-Lectin protein kinase families > protein kinase (SD-2) (9)
